Pathway: Oxidative phosphorylation - Helicoverpa zea (corn earworm)
KEGG pathway hze00190
Organism: Helicoverpa zea (corn earworm) (Eukaryotes > Animals > Insects > Lepidoptera)
Derived from the reference map by orthology, which does not show that the pathway is active here.
Class: Metabolism > Energy metabolism

Reactions:
* Succinate + Quinone => Fumarate + Hydroquinone. Quinone + Succinate <=> Hydroquinone + Fumarate (R02164, EC 1.3.5.1). Catalysed by succinate dehydrogenase (ubiquinone) flavoprotein subunit: SdhA (124638679), 124645051; succinate dehydrogenase (ubiquinone) iron-sulfur subunit: 124635852, 124641843; succinate dehydrogenase (ubiquinone) cytochrome b560 subunit: 124633621, 124645472; succinate dehydrogenase (ubiquinone) membrane anchor subunit: SdhD (124640433).
* Ubiquinone + NADH + H+ => Ubiquinol + NAD+. Ubiquinone + NADH + H+ + 4 H+ <=> Ubiquinol + NAD+ + 4 H+ (R11945, EC 7.1.1.2). Catalysed by NADH-ubiquinone oxidoreductase chain 1: 124645586, 124645589, ND1 (71203150); NADH-ubiquinone oxidoreductase chain 2: 124645587, 124645588, ND2 (71203121); NADH-ubiquinone oxidoreductase chain 3: ND3 (71203134); NADH-ubiquinone oxidoreductase chain 4: ND4 (71203143); NADH-ubiquinone oxidoreductase chain 4L: ND4L (71203144); NADH-ubiquinone oxidoreductase chain 5: ND5 (71203141); NADH-ubiquinone oxidoreductase chain 6: ND6 (71203147); NADH dehydrogenase (ubiquinone) Fe-S protein 1: ND-75 (124638671); NADH dehydrogenase (ubiquinone) Fe-S protein 2: ND-49 (124643803), 124646181; NADH dehydrogenase (ubiquinone) Fe-S protein 3: 124633827, ND-30 (124638327); NADH dehydrogenase (ubiquinone) Fe-S protein 7: 124637882, 124640383; NADH dehydrogenase (ubiquinone) Fe-S protein 8: Ndufs8 (124633235), 124645290; NADH dehydrogenase (ubiquinone) flavoprotein 1: ND-51 (124645899); NADH dehydrogenase (ubiquinone) flavoprotein 2: 124632453, ND-24 (124635037).
* Ubiquinone + Succinate <=> Ubiquinol + Fumarate (R13223, EC 1.3.5.1). Catalysed by succinate dehydrogenase (ubiquinone) flavoprotein subunit: SdhA, 124645051; succinate dehydrogenase (ubiquinone) iron-sulfur subunit: 124635852, 124641843.

Other genes on the map:
* ND-18 (124638347): NADH dehydrogenase [ubiquinone] iron-sulfur protein 4, mitochondrial [K03937]
* ND-15 (124638057): NADH dehydrogenase [ubiquinone] iron-sulfur protein 5 [K03938]
* ND-13A (124646091): NADH dehydrogenase [ubiquinone] iron-sulfur protein 6, mitochondrial [K03939]
* ND-MWFE (124645349): uncharacterized protein LOC124645349 [K03945]
* ND-B8 (124639461): NADH dehydrogenase [ubiquinone] 1 alpha subcomplex subunit 2 [K03946]
* ND-MLRQ (124634341): cytochrome c oxidase subunit NDUFA4-like [K03948]
* 124641868: cytochrome c oxidase subunit NDUFA4-like [K03948]
* ND-13B (124630697): NADH dehydrogenase [ubiquinone] 1 alpha subcomplex subunit 5 [K03949]
* 124637810: NADH dehydrogenase [ubiquinone] 1 alpha subcomplex subunit 6-like [K03950]
* 124637811: NADH dehydrogenase [ubiquinone] 1 alpha subcomplex subunit 6-like [K03950]
* 124639576: NADH dehydrogenase [ubiquinone] 1 alpha subcomplex subunit 7-like [K03951]
* 124639954: NADH dehydrogenase [ubiquinone] 1 alpha subcomplex subunit 8-like [K03952]
* ND-19 (124643461): NADH dehydrogenase [ubiquinone] 1 alpha subcomplex subunit 8 [K03952]
* ND-39 (124632346): NADH dehydrogenase [ubiquinone] 1 alpha subcomplex subunit 9, mitochondrial [K03953]
* ND-42 (124641594): NADH dehydrogenase [ubiquinone] 1 alpha subcomplex subunit 10, mitochondrial [K03954]
* ND-ACP (124637735): acyl carrier protein, mitochondrial isoform X1 [K03955]
* ND-B14.7 (124638529): NADH dehydrogenase [ubiquinone] 1 alpha subcomplex subunit 11 [K03956]
* 124638565: NADH dehydrogenase [ubiquinone] 1 alpha subcomplex subunit 11-like [K03956]
* ND-B17.2 (124643425): probable NADH dehydrogenase [ubiquinone] 1 alpha subcomplex subunit 12 [K11352]
* 124644944: probable NADH dehydrogenase [ubiquinone] 1 alpha subcomplex subunit 12 [K11352]
* ND-B16.6 (124636795): NADH dehydrogenase [ubiquinone] 1 alpha subcomplex subunit 13 [K11353]
* ND-MNLL (124644962): uncharacterized protein LOC124644962 [K03957]
* 124631791: NADH dehydrogenase [ubiquinone] 1 beta subcomplex subunit 2, mitochondrial-like [K03958]
* ND-B12 (124641566): NADH dehydrogenase [ubiquinone] 1 beta subcomplex subunit 3 [K03959]
* ND-B15 (124633684): uncharacterized protein LOC124633684 [K03960]
* ND-SGDH (124638800): NADH dehydrogenase [ubiquinone] 1 beta subcomplex subunit 5, mitochondrial [K03961]
* ND-B17 (124634286): uncharacterized protein LOC124634286 [K03962]
* ND-B18 (124630504): NADH dehydrogenase [ubiquinone] 1 beta subcomplex subunit 7 [K03963]
* ND-ASHI (124642712): NADH dehydrogenase [ubiquinone] 1 beta subcomplex subunit 8, mitochondrial [K03964]
* ND-B22 (124641162): NADH dehydrogenase [ubiquinone] 1 beta subcomplex subunit 9 [K03965]
* 124641371: NADH dehydrogenase [ubiquinone] 1 beta subcomplex subunit 9-like [K03965]
* ND-PDSW (124633278): NADH dehydrogenase [ubiquinone] 1 beta subcomplex subunit 10 [K03966]
* NP15.6 (124631268): NADH dehydrogenase [ubiquinone] 1 beta subcomplex subunit 11, mitochondrial [K11351]
* ND-B14.5B (124629517): NADH dehydrogenase [ubiquinone] 1 subunit C2 [K03968]
* 124645283: ubiquinol-cytochrome c reductase iron-sulfur subunit-like [K00411; EC 7.1.1.8]
* RFeSP (124646175): cytochrome b-c1 complex subunit Rieske, mitochondrial [K00411; EC 7.1.1.8]
* 124645582: LOW QUALITY PROTEIN: cytochrome b-like [K00412]
* 124645591: LOW QUALITY PROTEIN: cytochrome b-like [K00412]
* CYTB (71203148): cytochrome b [K00412]
* Cyt-c1 (124635189): cytochrome c1-2, heme protein, mitochondrial [K00413]
* UQCR-C2 (124635234): cytochrome b-c1 complex subunit 2, mitochondrial-like [K00415]
* 124639321: cytochrome b-c1 complex subunit 6, mitochondrial-like [K00416]
* 124642015: uncharacterized protein LOC124642015 [K00416]
* Uccr (124638762): cytochrome b-c1 complex subunit 7-like [K00417]
* UQCR-Q (124632774): cytochrome b-c1 complex subunit 8 [K00418]
* ox (124639257): cytochrome b-c1 complex subunit 9 [K00419]
* Uqcr11 (124634651): uncharacterized protein LOC124634651 [K00420]
* Cox10 (124631154): protoheme IX farnesyltransferase, mitochondrial [K02257; EC 2.5.1.141]
* COX3 (71203132): cytochrome c oxidase subunit III [K02262]
* 124645581: LOW QUALITY PROTEIN: cytochrome c oxidase subunit 1-like [K02256; EC 7.1.1.9]
* 124645596: LOW QUALITY PROTEIN: cytochrome c oxidase subunit 1-like [K02256; EC 7.1.1.9]
* COX1 (71203125): cytochrome c oxidase subunit I [K02256; EC 7.1.1.9]
* 124645585: LOW QUALITY PROTEIN: cytochrome c oxidase subunit 2-like [K02261]
* COX2 (71203127): cytochrome c oxidase subunit II [K02261]
* 124641412: cytochrome c oxidase subunit 4 isoform 1, mitochondrial-like [K02263]
* COX4 (124641663): cytochrome c oxidase subunit 4 isoform 1, mitochondrial [K02263]
* COX5A (124632620): cytochrome c oxidase subunit 5A, mitochondrial [K02264]
* 124640995: cytochrome c oxidase subunit 5B, mitochondrial-like [K02265]
* 124641187: cytochrome c oxidase subunit 5B, mitochondrial-like [K02265]
* 124637787: cytochrome c oxidase subunit 6A1, mitochondrial-like [K02266]
* COX6B (124634855): cytochrome c oxidase subunit 6B1 [K02267]
* 124634856: cytochrome c oxidase subunit 6B1-like [K02267]
* cype (124641510): cytochrome c oxidase subunit 6C-like [K02268]
* 124629488: cytochrome c oxidase subunit 7A-related protein, mitochondrial-like [K02270]
* Cox11 (124634861): cytochrome c oxidase assembly protein COX11, mitochondrial [K02258]
* 124633653: cytochrome c oxidase assembly protein COX15 homolog [K02259; EC 1.17.99.9]
* 124638932: cytochrome c-2 [K08738]
* 124640975: cytochrome c-like [K08738]
* blw (124638180): ATP synthase subunit alpha, mitochondrial [K02132]
* Atpsyn-beta (124631601): ATP synthase subunit beta, mitochondrial-like [K02133; EC 7.1.2.2]
* 124631658: ATP synthase subunit beta, mitochondrial [K02133; EC 7.1.2.2]
* 124644041: ATP synthase subunit beta, mitochondrial-like isoform X1 [K02133; EC 7.1.2.2]
* ATPsyngamma (124642287): ATP synthase subunit gamma, mitochondrial [K02136]
* 124644977: ATP synthase subunit gamma, mitochondrial-like [K02136]
* ATPsyndelta (124629856): ATP synthase subunit delta, mitochondrial [K02134]
* sun (124630267): protein stunted isoform X1 [K02135]
* 124632985: ATP synthase subunit O, mitochondrial-like [K02137]
* ATPsynO (124634026): ATP synthase subunit O, mitochondrial [K02137]
* ATP6 (71203131): ATP synthase F0 subunit 6 [K02126]
* ATPsynB (124640662): ATP synthase subunit b, mitochondrial [K02127]
* 124645298: ATP synthase subunit b, mitochondrial-like [K02127]
* ATPsynC (124634428): ATP synthase lipid-binding protein, mitochondrial [K02128]
* ATPsynD (124635308): ATP synthase subunit d, mitochondrial [K02138]
* 124640411: ATP synthase subunit d, mitochondrial-like [K02138]
* ATPsynE (124644260): ATP synthase subunit e, mitochondrial [K02129]
* ATPsynF (124633543): putative ATP synthase subunit f, mitochondrial [K02130]
* ATPsynG (124629788): ATP synthase subunit g, mitochondrial [K02140]
* 124643779: probable ATP synthase subunit g 1, mitochondrial [K02140]
* 124631037: ATP synthase-coupling factor 6, mitochondrial-like [K02131]
* ATPsynCF6 (124640414): ATP synthase-coupling factor 6, mitochondrial [K02131]
* ATP8 (71203130): ATP synthase F0 subunit 8 [K02125]
* 124636470: V-type proton ATPase catalytic subunit A [K02145; EC 7.1.2.2]
* Vha55 (124641848): V-type proton ATPase subunit B [K02147]
* Vha44 (124642248): V-type proton ATPase subunit C [K02148]
* 124636603: V-type proton ATPase subunit D [K02149]
* 124636796: V-type proton ATPase subunit D 1-like [K02149]
* Vha26 (124640703): V-type proton ATPase subunit E [K02150]
* Vha14-1 (124631865): V-type proton ATPase subunit F [K02151]
* Vha13 (124641350): V-type proton ATPase subunit G [K02152]
* VhaSFD (124638641): V-type proton ATPase subunit H [K02144]
* 124631702: V-type proton ATPase 116 kDa subunit a 1-like [K02154]
* Vha100-2 (124632063): V-type proton ATPase 116 kDa subunit a 1 isoform X1 [K02154]
* Vha100-1 (124632081): V-type proton ATPase 116 kDa subunit a 1 isoform X1 [K02154]
* 124645200: V-type proton ATPase 116 kDa subunit a 1-like [K02154]
* VATPc (124632245): V-type proton ATPase 16 kDa proteolipid subunit c [K02155]
* VhaPPA1-1 (124630326): V-type proton ATPase 21 kDa proteolipid subunit c'' [K03661]
* VhaAC39-1 (124646369): V-type proton ATPase subunit d [K02146]
* 124633109: V-type proton ATPase subunit e-like [K02153]
* 124644056: V-type proton ATPase subunit e 2-like isoform X1 [K02153]
* VhaAC45 (124644027): V-type proton ATPase subunit S1 [K03662]
* Nurf-38 (124634489): inorganic pyrophosphatase [K11726; EC 3.6.1.1]

Compounds on the reference map, across all species:
H2O; ATP; NAD+; NADH; Oxygen; ADP; Orthophosphate; Diphosphate; Succinate; H+; Fumarate; Triphosphate

Modules complete in this genome:
* NADH:ubiquinone oxidoreductase, mitochondria (M00142)
* NADH dehydrogenase (ubiquinone) Fe-S protein/flavoprotein complex, mitochondria (M00143)
* Succinate dehydrogenase (ubiquinone) (M00148)
* Cytochrome bc1 complex respiratory unit (M00151)
* F-type ATPase, eukaryotes (M00158)
* V-type ATPase, eukaryotes (M00160)
